Clade-specific metabolism > Brassicaceae
Digitaria exilis, MapMan bin assignment (PLAZA 5.0)

Identifier: 30.1
Parent bin: Clade-specific metabolism
Child terms with annotated genes: Clade-specific metabolism > Brassicaceae > glucosinolate biosynthesis (15); Clade-specific metabolism > Brassicaceae > glucosinolate degradation (4)

Clade-specific metabolism > Brassicaceae > glucosinolate biosynthesis (15):
- Dexi1A01G0002420
- Dexi1A01G0006410
- Dexi1A01G0006440
- Dexi1A01G0022270
- Dexi1B01G0002370
- Dexi1B01G0006120
- Dexi1B01G0006150
- Dexi2A01G0017950
- Dexi2B01G0016880
- Dexi4A01G0015730
- Dexi4B01G0015660
- Dexi7A01G0023810
- Dexi7B01G0024410
- Dexi9A01G0013050
- Dexi9B01G0015400

Clade-specific metabolism > Brassicaceae > glucosinolate degradation (4):
Dexi1A01G0021360, Dexi1A01G0021370, Dexi1B01G0019900, Dexi1B01G0019910
